EMBL GEMs Acholeplasma hippikon ATCC 29725: Purine and Pyrimidine Biosynthesis
Organism: Acholeplasma hippikon ATCC 29725
9 reactions and 5 genes.
The model file names no subsystems; reactions are grouped by the subsystem or pathway that their identifiers have in BiGG, VMH, KEGG or MetaCyc, so a group may be only a fragment of its pathway.

1. Aminoimidazole riboside kinase
   ATP + Aminoimidazole-riboside => ADP + 5-amino-1-(5-phospho-D-ribosyl)imidazole + H+  (cytosol)

2. CTP synthase (glutamine), EC 6.3.4.2
   ATP + L-Glutamine + H2O + UTP => ADP + CTP + L-Glutamate + 2 H+ + Phosphate  (cytosol)
   Genes: WP_035369825.1

3. Guanylate kinase  GMPdATP, EC 2.7.4.8
   DATP + GMP <=> DADP + GDP  (cytosol)
   Genes: WP_035368106.1

4. GMP reductase, EC 1.7.1.7
   GMP + 2 H+ + NADPH => IMP + NADP+ + Ammonium  (cytosol)
   Genes: WP_035368312.1

5. Adenylosuccinate synthase, EC 6.3.4.4
   L-Aspartate + GTP + IMP => N6-(1,2-Dicarboxyethyl)-AMP + GDP + 2 H+ + Phosphate  (cytosol)
   Genes: WP_035369893.1

6. Adenylsuccinate lyase, EC 4.3.2.2
   N6-(1,2-Dicarboxyethyl)-AMP <=> AMP + Fumarate  (cytosol)
   Genes: WP_035369036.1

7. Adenylosuccinate lyase, EC 4.3.2.2
   (S)-2-[5-Amino-1-(5-phospho-D-ribosyl)imidazole-4-carboxamido]succinate <=> 5-Amino-1-(5-Phospho-D-ribosyl)imidazole-4-carboxamide + Fumarate  (cytosol)
   Genes: WP_035369036.1

8. IMP cyclohydrolase, EC 3.5.4.10
   H2O + IMP <=> 5-Formamido-1-(5-phospho-D-ribosyl)imidazole-4-carboxamide  (cytosol)

9. Phosphoribosylaminoimidazolesuccinocarboxamide synthase, EC 6.3.2.6
   5-amino-1-(5-phospho-D-ribosyl)imidazole-4-carboxylate + L-Aspartate + ATP => (S)-2-[5-Amino-1-(5-phospho-D-ribosyl)imidazole-4-carboxamido]succinate + ADP + H+ + Phosphate  (cytosol)

Genes: WP_035369036.1, WP_035369893.1, WP_035369825.1, WP_035368106.1, WP_035368312.1